A KEGG organism pathway
Organism: Paenimyroides aestuarii (Prokaryotes > Bacteria > Bacteroidota > Paenimyroides)
The steps and any description are KEGG's general ones. This genome's genes are matched to them by orthology.

Reactions
* Glycerone phosphate => D-Glyceraldehyde 3-phosphate. D-Glyceraldehyde 3-phosphate <=> Glycerone phosphate (R01015, EC 5.3.1.1). Catalysed by triosephosphate isomerase (TIM): tpiA (NPX36_10320).
* Phytic acid => D-myo-Inositol 1,2,4,5,6-pentakisphosphate. Phytic acid + H2O <=> D-myo-Inositol 1,2,4,5,6-pentakisphosphate + Orthophosphate (R03371, EC 3.1.3.8). Catalysed by 3-phytase: NPX36_02855.

The pathway described above: Inositol phosphate metabolism - Paenimyroides aestuarii
KEGG pathway paae00562
Class: Metabolism > Carbohydrate metabolism
